Cornified envelope formation - Ereboglobus luteus
KEGG pathway elut04382
Organism: Ereboglobus luteus (Prokaryotes > Bacteria > Verrucomicrobiota > Ereboglobus)
Projected from a reference pathway through KEGG orthologs, so not all of it need apply to this organism.
Class: Organismal Systems > Development and regeneration

Genes
  CKA38_03255: 8-amino-7-oxononanoate synthase [K00654; EC 2.3.1.50]
  CKA38_13160: hypothetical protein [K01201; EC 3.2.1.45]
